Organism: Cronobacter sakazakii ATCC 29544, genome GCF_000982825.1 (Gammaproteobacteria); 8 of 10 orthologous groups of one pathway present.

- AceF, Pyruvate/2-oxoglutarate dehydrogenase complex, dihydrolipoamide acyltransferase (E2) component (COG0508; EC 2.3.1.12): CSK29544_RS00730 (WP_029039306.1, 632 aa), CSK29544_RS19235 (WP_007900435.1, 407 aa)
  N(6)-[(R)-dihydrolipoyl]-L-lysyl-[protein] + acetyl-CoA = N(6)-[(R)-S(8)-acetyldihydrolipoyl]-L-lysyl-[protein] + CoA
- PorA, Pyruvate:ferredoxin oxidoreductase or related 2-oxoacid:ferredoxin oxidoreductase, alpha subunit (COG0674; EC 1.2.7.1): CSK29544_RS14495 (WP_029039382.1, 1173 aa)
  2 oxidized [2Fe-2S]-[ferredoxin] + pyruvate + CoA = 2 reduced [2Fe-2S]-[ferredoxin] + acetyl-CoA + CO2 + H(+)
- PorB, Pyruvate:ferredoxin oxidoreductase or related 2-oxoacid:ferredoxin oxidoreductase, beta subunit (COG1013; EC 1.2.7.1): CSK29544_RS14495 (WP_029039382.1, 1173 aa)
  2 oxidized [2Fe-2S]-[ferredoxin] + pyruvate + CoA = 2 reduced [2Fe-2S]-[ferredoxin] + acetyl-CoA + CO2 + H(+)
- PorG, Pyruvate:ferredoxin oxidoreductase or related 2-oxoacid:ferredoxin oxidoreductase, gamma subunit (COG1014; EC 1.2.7.1): CSK29544_RS14495 (WP_029039382.1, 1173 aa)
  2 oxidized [2Fe-2S]-[ferredoxin] + pyruvate + CoA = 2 reduced [2Fe-2S]-[ferredoxin] + acetyl-CoA + CO2 + H(+)
- PorD, Pyruvate:ferredoxin oxidoreductase or related 2-oxoacid:ferredoxin oxidoreductase, delta subunit (COG1144; EC 1.2.7.1): CSK29544_RS15710 (WP_007888832.1, 284 aa)
  2 oxidized [2Fe-2S]-[ferredoxin] + pyruvate + CoA = 2 reduced [2Fe-2S]-[ferredoxin] + acetyl-CoA + CO2 + H(+)
- PflD, Pyruvate-formate lyase (COG1882; EC 2.3.1.54): CSK29544_RS14210 (WP_029039445.1, 810 aa), CSK29544_RS18395 (WP_004387360.1, 760 aa)
  formate + acetyl-CoA = pyruvate + CoA
- AceE, Pyruvate dehydrogenase complex, dehydrogenase (E1) component (COG2609; EC 1.2.4.1): CSK29544_RS00735 (WP_007897134.1, 887 aa)
  N(6)-[(R)-lipoyl]-L-lysyl-[protein] + pyruvate + H(+) = N(6)-[(R)-S(8)-acetyldihydrolipoyl]-L-lysyl-[protein] + CO2
- PDC1, TPP-dependent 2-oxoacid decarboxylase, includes indolepyruvate decarboxylase (COG3961; EC 4.1.1.1): CSK29544_RS10230 (WP_007893457.1, 554 aa)
  a 2-oxocarboxylate + H(+) = an aldehyde + CO2
Not found in this genome: AcoB (COG0022), AcoA (COG1071)

Pathway or system: Pyruvate oxidation.
